Organism: Rattus norvegicus (translated from human by orthology)

Regulation collected from pathway and interaction resources:
Cdk2 acts on [this gene product] [HPRD, PhosphoSite, iPTMnet, phosphoELM; PMID 20580708]
Prkcd acts on [this gene product] [HPRD, PhosphoPoint; PMID 1939065]
Signalling regulators without a cited paper, each inhibits [this gene product]: Casp2 [Wang]
Signalling regulators without a cited paper, each activates [this gene product]: Casp6 [Cui2007, Wang]
A0A0G2JSI8 regulates transcription of [this gene product] [HTRIdb; PMID 20610535]
Binding partners, no direction known: A6IX67 [Cui2007, HINT, HuRI, IntAct, Wang; PMID 26524528, 33961781, 35271311, 30021884, 32296183]; A6J680 [Cui2007, HINT, IntAct, Wang; PMID 21346760, 24623722, 29568061, 33961781, 35271311, 24981860, 30021884]; [this gene product] [HPRD, HuRI; PMID 10835276]

Target: Lmnb2
Identifier: D3ZLC1